MapMan bin: Lipid metabolism > fatty acid synthesis > acetyl-CoA generation > plastidial pyruvate dehydrogenase complex > E1 pyruvate dehydrogenase component > beta subunit
Species: Galdieria sulphuraria
Database: MapMan bin assignment (Mercator4 X4, Ensembl Plants 39)
Identifier: 5.1.3.2.1.2
Parent bin: Lipid metabolism > fatty acid synthesis > acetyl-CoA generation > plastidial pyruvate dehydrogenase complex > E1 pyruvate dehydrogenase component

Genes assigned to this bin (1):
- Gasu_40520
